Pathway: Atrazine degradation - Pseudomonas quebecensis
KEGG pathway pqe00791
Organism: Pseudomonas quebecensis (Prokaryotes > Bacteria > other Gammaproteobacteria > Pseudomonas)
Derived from the reference map by orthology, which does not show that the pathway is active here.
Only part of this genome's gene assignments is listed here.
Class: Metabolism > Xenobiotics biodegradation and metabolism

[Reactions]
Urea => CO2. Urea + H2O <=> CO2 + 2 Ammonia (R00131, EC 3.5.1.5). Catalysed by urease subunit alpha: ureC (OSC50_21855); urease subunit gamma: ureA (OSC50_21835).
Urea => HCO3-. Urea + 2 H2O <=> HCO3- + 2 Ammonia (R13420, EC 3.5.1.5). Catalysed by urease subunit alpha: ureC; urease subunit gamma: ureA.
